Organism: Corynebacterium testudinoris. Proteins placed by automatic annotation (unreviewed entries).

Other members. Genes: CTEST_01400 (A0A0G3H4T8)

Pathway: dTDP-L-rhamnose biosynthesis (carbohydrate biosynthesis) in Corynebacterium testudinoris.
